Organism: Neoroseomonas alkaliterrae. Proteins placed by automatic annotation (unreviewed entries).

Member: 6-carboxytetrahydropterin synthase (EC 4.1.2.50). Genes: FHS88_002548 (A0A840XPC8)
  7,8-dihydroneopterin 3'-triphosphate + H2O = 6-carboxy-5,6,7,8-tetrahydropterin + triphosphate + acetaldehyde + 2 H(+) [RHEA:27966]
Member: 7-cyano-7-deazaguanine synthase (EC 6.3.4.20). Genes: queC (FHS88_001255, A0A840XQJ2)
  7-carboxy-7-carbaguanine + NH4(+) + 2 ATP = 7-cyano-7-carbaguanine + 2 AMP + 2 diphosphate + 2 H(+) [RHEA:27982]

Pathway: 7-cyano-7-deazaguanine biosynthesis (purine metabolism) in Neoroseomonas alkaliterrae.
